Organism: Dioscorea dumetorum
Source: MapMan bin assignment (PLAZA 5.0)

Component RPL3 (4):
DDU739G0519 DDU879G0161 DDU739G0473 DDU889G0003

Component RPL10a (4):
DDU898G0016, DDU524G0018, DDU419G0019, DDU256G0696

Component RPL11 (2):
DDU512G0018, DDU556G0997

Component RPL12 (3):
DDU500G0002, DDU506G0203, DDU757G0009

Component RPL13 (6):
DDU612G0030, DDU914G0183, DDU372G0005, DDU407G0494, DDU368G0009, DDU876G0012

Component RPL13a (5):
DDU565G0362, DDU413G0009, DDU801G0379, DDU386G0021, DDU219G0005

Component RPL14 (3):
DDU088G0018, DDU689G0463, DDU914G0056

Component RPL15 (4):
DDU102G0035, DDU598G0009, DDU643G0086, DDU681G0124

Component RPL17 (3):
DDU049G0589, DDU469G0158, DDU709G0012

Component RPL18 (6):
DDU239G0004, DDU240G0004, DDU256G0757, DDU272G0035, DDU524G0499, DDU857G0029

Component RPL18a (1):
DDU689G0465

Component RPL4 (1):
DDU693G0052

Component RPL19 (5):
DDU240G0014, DDU241G0019, DDU256G0209, DDU272G0198, DDU479G0065

Component RPL21 (5):
DDU135G0010, DDU172G0006, DDU407G0639, DDU689G0308, DDU914G0196

Component RPL22 (7):
DDU239G0013, DDU240G0025, DDU272G0157, DDU479G0015, DDU524G0106, DDU847G0001, DDU857G0028

Component RPL23 (5):
DDU430G0060, DDU088G0064, DDU091G0001, DDU094G0006, DDU689G0344

Component RPL23a (4):
DDU469G0146, DDU002G0621, DDU335G0008, DDU292G0023

Component RPL24 (2):
DDU069G0012 DDU486G0121

Component RPL26 (3):
DDU286G0022, DDU512G0105, DDU556G0241

Component RPL27 (3):
DDU824G0005, DDU879G0503, DDU314G0172

Component RPL27a (3):
DDU539G0020, DDU440G0238, DDU835G0015

Component RPL28 (2):
DDU353G0019, DDU613G0501

Component RPL5 (5):
DDU269G0013, DDU465G0008, DDU556G0463, DDU739G0469, DDU879G0514

Component RPL29 (1):
DDU256G0109

Component RPL30 (4):
DDU788G0025, DDU036G0015, DDU477G0127, DDU059G0098

Component RPL31 (3):
DDU871G0010, DDU775G0331, DDU888G0070

Component RPL32 (5):
DDU739G0568, DDU879G0367, DDU556G0376, DDU778G0002, DDU553G0003

Component RPL34 (4):
DDU033G0027, DDU034G0010, DDU049G0226, DDU049G0597

Component RPL35 (5):
DDU059G0186, DDU137G0025, DDU256G0194, DDU550G0492, DDU610G0027

Component RPL35a (4):
DDU743G0059, DDU616G0004, DDU602G0022, DDU171G0050

Component RPL36 (7):
DDU153G0021, DDU059G0174, DDU151G0026, DDU010G0008, DDU550G0202, DDU256G0128, DDU256G0177

Component RPL36a (2):
DDU509G0248, DDU693G0167

Component RPL37 (4):
DDU512G0300, DDU789G0011, DDU556G0619, DDU285G0008

Component RPL6 (3):
DDU564G0019 DDU565G0066 DDU888G0114

Component RPL37a (4):
DDU102G0039, DDU521G0295, DDU534G0014, DDU613G0547

Component RPL38 (5):
DDU739G0247, DDU147G0013, DDU259G0003, DDU269G0012, DDU556G0539

Component RPL39 (1):
DDU506G0127

Component RPL40 (4):
DDU046G0013, DDU739G0482, DDU879G0262, DDU892G0003

Component RPP0 (3):
DDU743G0142, DDU775G0027, DDU525G0011

Component RPP1 (1):
DDU002G0486

Component RPP2 (4):
DDU879G0250, DDU123G0048, DDU550G0640, DDU854G0010

Component RPP3 (1):
DDU500G0216

Component RPL7 (5):
DDU424G0020, DDU427G0004, DDU506G0093, DDU879G0037, DDU908G0005

Component RPL7a (2):
DDU049G0246, DDU469G0184

Component RPL8 (2):
DDU613G0692, DDU002G0443

Component RPL9 (1):
DDU637G0077

Component RPL10 (2):
DDU273G0420, DDU059G0392

MapMan bin: Protein biosynthesis > ribosome biogenesis > large ribosomal subunit (LSU) > LSU proteome
Identifier: 17.1.2.1
Parent bin: Protein biosynthesis > ribosome biogenesis > large ribosomal subunit (LSU)
Child terms with annotated genes: Protein biosynthesis > ribosome biogenesis > large ribosomal subunit (LSU) > LSU proteome > component RPL3 (4); Protein biosynthesis > ribosome biogenesis > large ribosomal subunit (LSU) > LSU proteome > component RPL10a (4); Protein biosynthesis > ribosome biogenesis > large ribosomal subunit (LSU) > LSU proteome > component RPL11 (2); Protein biosynthesis > ribosome biogenesis > large ribosomal subunit (LSU) > LSU proteome > component RPL12 (3); Protein biosynthesis > ribosome biogenesis > large ribosomal subunit (LSU) > LSU proteome > component RPL13 (6); Protein biosynthesis > ribosome biogenesis > large ribosomal subunit (LSU) > LSU proteome > component RPL13a (5); Protein biosynthesis > ribosome biogenesis > large ribosomal subunit (LSU) > LSU proteome > component RPL14 (3); Protein biosynthesis > ribosome biogenesis > large ribosomal subunit (LSU) > LSU proteome > component RPL15 (4); Protein biosynthesis > ribosome biogenesis > large ribosomal subunit (LSU) > LSU proteome > component RPL17 (3); Protein biosynthesis > ribosome biogenesis > large ribosomal subunit (LSU) > LSU proteome > component RPL18 (6); Protein biosynthesis > ribosome biogenesis > large ribosomal subunit (LSU) > LSU proteome > component RPL18a (1); Protein biosynthesis > ribosome biogenesis > large ribosomal subunit (LSU) > LSU proteome > component RPL4 (1); Protein biosynthesis > ribosome biogenesis > large ribosomal subunit (LSU) > LSU proteome > component RPL19 (5); Protein biosynthesis > ribosome biogenesis > large ribosomal subunit (LSU) > LSU proteome > component RPL21 (5); Protein biosynthesis > ribosome biogenesis > large ribosomal subunit (LSU) > LSU proteome > component RPL22 (7); Protein biosynthesis > ribosome biogenesis > large ribosomal subunit (LSU) > LSU proteome > component RPL23 (5); Protein biosynthesis > ribosome biogenesis > large ribosomal subunit (LSU) > LSU proteome > component RPL23a (4); Protein biosynthesis > ribosome biogenesis > large ribosomal subunit (LSU) > LSU proteome > component RPL24 (2); Protein biosynthesis > ribosome biogenesis > large ribosomal subunit (LSU) > LSU proteome > component RPL26 (3); Protein biosynthesis > ribosome biogenesis > large ribosomal subunit (LSU) > LSU proteome > component RPL27 (3); Protein biosynthesis > ribosome biogenesis > large ribosomal subunit (LSU) > LSU proteome > component RPL27a (3); Protein biosynthesis > ribosome biogenesis > large ribosomal subunit (LSU) > LSU proteome > component RPL28 (2); Protein biosynthesis > ribosome biogenesis > large ribosomal subunit (LSU) > LSU proteome > component RPL5 (5); Protein biosynthesis > ribosome biogenesis > large ribosomal subunit (LSU) > LSU proteome > component RPL29 (1); Protein biosynthesis > ribosome biogenesis > large ribosomal subunit (LSU) > LSU proteome > component RPL30 (4); Protein biosynthesis > ribosome biogenesis > large ribosomal subunit (LSU) > LSU proteome > component RPL31 (3); Protein biosynthesis > ribosome biogenesis > large ribosomal subunit (LSU) > LSU proteome > component RPL32 (5); Protein biosynthesis > ribosome biogenesis > large ribosomal subunit (LSU) > LSU proteome > component RPL34 (4); Protein biosynthesis > ribosome biogenesis > large ribosomal subunit (LSU) > LSU proteome > component RPL35 (5); Protein biosynthesis > ribosome biogenesis > large ribosomal subunit (LSU) > LSU proteome > component RPL35a (4); Protein biosynthesis > ribosome biogenesis > large ribosomal subunit (LSU) > LSU proteome > component RPL36 (7); Protein biosynthesis > ribosome biogenesis > large ribosomal subunit (LSU) > LSU proteome > component RPL36a (2); Protein biosynthesis > ribosome biogenesis > large ribosomal subunit (LSU) > LSU proteome > component RPL37 (4); Protein biosynthesis > ribosome biogenesis > large ribosomal subunit (LSU) > LSU proteome > component RPL6 (3); Protein biosynthesis > ribosome biogenesis > large ribosomal subunit (LSU) > LSU proteome > component RPL37a (4); Protein biosynthesis > ribosome biogenesis > large ribosomal subunit (LSU) > LSU proteome > component RPL38 (5); Protein biosynthesis > ribosome biogenesis > large ribosomal subunit (LSU) > LSU proteome > component RPL39 (1); Protein biosynthesis > ribosome biogenesis > large ribosomal subunit (LSU) > LSU proteome > component RPL40 (4); Protein biosynthesis > ribosome biogenesis > large ribosomal subunit (LSU) > LSU proteome > component RPP0 (3); Protein biosynthesis > ribosome biogenesis > large ribosomal subunit (LSU) > LSU proteome > component RPP1 (1); Protein biosynthesis > ribosome biogenesis > large ribosomal subunit (LSU) > LSU proteome > component RPP2 (4); Protein biosynthesis > ribosome biogenesis > large ribosomal subunit (LSU) > LSU proteome > component RPP3 (1); Protein biosynthesis > ribosome biogenesis > large ribosomal subunit (LSU) > LSU proteome > component RPL7 (5); Protein biosynthesis > ribosome biogenesis > large ribosomal subunit (LSU) > LSU proteome > component RPL7a (2); Protein biosynthesis > ribosome biogenesis > large ribosomal subunit (LSU) > LSU proteome > component RPL8 (2); Protein biosynthesis > ribosome biogenesis > large ribosomal subunit (LSU) > LSU proteome > component RPL9 (1); Protein biosynthesis > ribosome biogenesis > large ribosomal subunit (LSU) > LSU proteome > component RPL10 (2)
